L-arginine biosynthesis in Pantherophis guttatus

Class: Amino-acid biosynthesis. Proteins placed by automatic annotation (unreviewed entries).

Sub-pathway: L-arginine from L-ornithine and carbamoyl phosphate
Step 2 of 3: argininosuccinate synthase (EC 6.3.4.5). Genes: ASS1 (A0A6P9D756)
  L-citrulline + L-aspartate + ATP = 2-(N(omega)-L-arginino)succinate + AMP + diphosphate + H(+) [RHEA:10932]
